Fatty acid degradation - Entomomonas sp. E2T0
KEGG pathway ento00071
Organism: Entomomonas sp. E2T0 (Prokaryotes > Bacteria > other Gammaproteobacteria > Entomomonas)
Derived from the reference map by orthology, which does not show that the pathway is active here.
Only part of this genome's gene assignments is listed here.
Class: Metabolism > Lipid metabolism

Reactions
  trans-Hexadec-2-enoyl-CoA <=> (S)-3-Hydroxyhexadecanoyl-CoA. (S)-3-Hydroxyhexadecanoyl-CoA <=> trans-Hexadec-2-enoyl-CoA + H2O (R04738, EC 4.2.1.17). Catalysed by 3-hydroxyacyl-CoA dehydrogenase / enoyl-CoA hydratase / 3-hydroxybutyryl-CoA epimerase / enoyl-CoA isomerase: fadB (MTZ49_14590).
  (S)-3-Hydroxyhexadecanoyl-CoA <=> 3-Oxopalmitoyl-CoA. (S)-3-Hydroxyhexadecanoyl-CoA + NAD+ <=> 3-Oxopalmitoyl-CoA + NADH + H+ (R04737, EC 1.1.1.35). Catalysed by 3-hydroxyacyl-CoA dehydrogenase / enoyl-CoA hydratase / 3-hydroxybutyryl-CoA epimerase / enoyl-CoA isomerase: fadB.
  trans-Tetradec-2-enoyl-CoA <=> (S)-3-Hydroxytetradecanoyl-CoA. (S)-3-Hydroxytetradecanoyl-CoA <=> trans-Tetradec-2-enoyl-CoA + H2O (R04740, EC 4.2.1.17). Catalysed by 3-hydroxyacyl-CoA dehydrogenase / enoyl-CoA hydratase / 3-hydroxybutyryl-CoA epimerase / enoyl-CoA isomerase: fadB.
  (S)-3-Hydroxytetradecanoyl-CoA <=> 3-Oxotetradecanoyl-CoA. (S)-3-Hydroxytetradecanoyl-CoA + NAD+ <=> 3-Oxotetradecanoyl-CoA + NADH (R04739, EC 1.1.1.35). Catalysed by 3-hydroxyacyl-CoA dehydrogenase / enoyl-CoA hydratase / 3-hydroxybutyryl-CoA epimerase / enoyl-CoA isomerase: fadB.
  2-trans-Dodecenoyl-CoA <=> (S)-3-Hydroxydodecanoyl-CoA. (S)-3-Hydroxydodecanoyl-CoA <=> 2-trans-Dodecenoyl-CoA + H2O (R04170, EC 4.2.1.17). Catalysed by 3-hydroxyacyl-CoA dehydrogenase / enoyl-CoA hydratase / 3-hydroxybutyryl-CoA epimerase / enoyl-CoA isomerase: fadB.
  (S)-3-Hydroxydodecanoyl-CoA <=> 3-Oxododecanoyl-CoA. (S)-3-Hydroxydodecanoyl-CoA + NAD+ <=> 3-Oxododecanoyl-CoA + NADH + H+ (R04741, EC 1.1.1.35). Catalysed by 3-hydroxyacyl-CoA dehydrogenase / enoyl-CoA hydratase / 3-hydroxybutyryl-CoA epimerase / enoyl-CoA isomerase: fadB.
  trans-Dec-2-enoyl-CoA <=> (S)-Hydroxydecanoyl-CoA. (S)-Hydroxydecanoyl-CoA <=> trans-Dec-2-enoyl-CoA + H2O (R04744, EC 4.2.1.17). Catalysed by 3-hydroxyacyl-CoA dehydrogenase / enoyl-CoA hydratase / 3-hydroxybutyryl-CoA epimerase / enoyl-CoA isomerase: fadB.
  trans-Oct-2-enoyl-CoA <=> (S)-3-Hydroxyoctanoyl-CoA. (S)-3-Hydroxyoctanoyl-CoA <=> trans-Oct-2-enoyl-CoA + H2O (R04746, EC 4.2.1.17). Catalysed by 3-hydroxyacyl-CoA dehydrogenase / enoyl-CoA hydratase / 3-hydroxybutyryl-CoA epimerase / enoyl-CoA isomerase: fadB.
  (S)-3-Hydroxyoctanoyl-CoA <=> 3-Oxooctanoyl-CoA. (S)-3-Hydroxyoctanoyl-CoA + NAD+ <=> 3-Oxooctanoyl-CoA + NADH + H+ (R04745, EC 1.1.1.35). Catalysed by 3-hydroxyacyl-CoA dehydrogenase / enoyl-CoA hydratase / 3-hydroxybutyryl-CoA epimerase / enoyl-CoA isomerase: fadB.
  trans-Hex-2-enoyl-CoA <=> (S)-Hydroxyhexanoyl-CoA. (S)-Hydroxyhexanoyl-CoA <=> trans-Hex-2-enoyl-CoA + H2O (R04749, EC 4.2.1.17). Catalysed by 3-hydroxyacyl-CoA dehydrogenase / enoyl-CoA hydratase / 3-hydroxybutyryl-CoA epimerase / enoyl-CoA isomerase: fadB.
  (S)-Hydroxyhexanoyl-CoA <=> 3-Oxohexanoyl-CoA. (S)-Hydroxyhexanoyl-CoA + NAD+ <=> 3-Oxohexanoyl-CoA + NADH + H+ (R04748, EC 1.1.1.35). Catalysed by 3-hydroxyacyl-CoA dehydrogenase / enoyl-CoA hydratase / 3-hydroxybutyryl-CoA epimerase / enoyl-CoA isomerase: fadB.
  3-Oxohexanoyl-CoA <=> Butanoyl-CoA + Acetyl-CoA. Acetyl-CoA + Butanoyl-CoA <=> CoA + 3-Oxohexanoyl-CoA (R01177, EC 2.3.1.9). Catalysed by acetyl-CoA C-acetyltransferase: MTZ49_06775.
  Crotonoyl-CoA <=> (S)-3-Hydroxybutanoyl-CoA. (S)-3-Hydroxybutanoyl-CoA <=> Crotonoyl-CoA + H2O (R03026, EC 4.2.1.17). Catalysed by 3-hydroxyacyl-CoA dehydrogenase / enoyl-CoA hydratase / 3-hydroxybutyryl-CoA epimerase / enoyl-CoA isomerase: fadB.
  (S)-3-Hydroxybutanoyl-CoA <=> Acetoacetyl-CoA. (S)-3-Hydroxybutanoyl-CoA + NAD+ <=> Acetoacetyl-CoA + NADH + H+ (R01975, EC 1.1.1.35). Catalysed by 3-hydroxyacyl-CoA dehydrogenase / enoyl-CoA hydratase / 3-hydroxybutyryl-CoA epimerase / enoyl-CoA isomerase: fadB.
  Acetoacetyl-CoA <=> Acetyl-CoA. 2 Acetyl-CoA <=> CoA + Acetoacetyl-CoA (R00238, EC 2.3.1.9). Catalysed by acetyl-CoA C-acetyltransferase: MTZ49_06775.
  Hexadecanoic acid <=> Palmitoyl-CoA. ATP + Hexadecanoic acid + CoA <=> AMP + Palmitoyl-CoA + Diphosphate (R01280, EC 6.2.1.3). Catalysed by long-chain-fatty-acid---CoA ligase: MTZ49_12465.
  (S)-3-Hydroxybutanoyl-CoA <=> (R)-3-Hydroxybutanoyl-CoA (R03276, EC 5.1.2.3). Catalysed by 3-hydroxyacyl-CoA dehydrogenase / enoyl-CoA hydratase / 3-hydroxybutyryl-CoA epimerase / enoyl-CoA isomerase: fadB.
  Glutaryl-CoA => Crotonoyl-CoA. Glutaryl-CoA + FAD <=> FADH2 + Crotonoyl-CoA + CO2 (R02487, EC 1.3.8.6). Catalysed by glutaryl-CoA dehydrogenase: MTZ49_05715.
  cis,cis-3,6-Dodecadienoyl-CoA <=> trans,cis-Lauro-2,6-dienoyl-CoA (R04756, EC 5.3.3.8). Catalysed by 3-hydroxyacyl-CoA dehydrogenase / enoyl-CoA hydratase / 3-hydroxybutyryl-CoA epimerase / enoyl-CoA isomerase: fadB.

Modules complete in this genome
  beta-Oxidation, acyl-CoA synthesis (M00086)
